A KEGG organism pathway
Organism: Halarcobacter bivalviorum (Prokaryotes > Bacteria > Campylobacterota > Halarcobacter)
Genes are placed on KEGG's reference pathway by orthology. The organism may not use every step.

## Reaction sequence 1 (genes listed for only part of it)
(1) Tetrahydrofolate <=> 5,10-Methylenetetrahydrofolate. 5,10-Methylenetetrahydrofolate + Glycine + H2O <=> Tetrahydrofolate + L-Serine (R00945, EC 2.1.2.1). Catalysed by glycine hydroxymethyltransferase: glyA2 (ABIV_0644), glyA1 (ABIV_1786).
(2) 5,10-Methylenetetrahydrofolate <=> 5,10-Methenyltetrahydrofolate. 5,10-Methylenetetrahydrofolate + NADP+ <=> 5,10-Methenyltetrahydrofolate + NADPH (R01220, EC 1.5.1.5). Catalysed by methylenetetrahydrofolate dehydrogenase (NADP+) / methenyltetrahydrofolate cyclohydrolase: folD (ABIV_1803).
(3) 5,10-Methenyltetrahydrofolate <=> 10-Formyltetrahydrofolate. 5,10-Methenyltetrahydrofolate + H2O <=> 10-Formyltetrahydrofolate + H+ (R01655, EC 3.5.4.9). Catalysed by methylenetetrahydrofolate dehydrogenase (NADP+) / methenyltetrahydrofolate cyclohydrolase: folD.
(4) 10-Formyltetrahydrofolate <=> Tetrahydrofolate. Reaction R00943. No gene is listed for this step.

## Further reactions
L-Methionine => S-Adenosyl-L-methionine. Orthophosphate + Diphosphate + S-Adenosyl-L-methionine <=> ATP + L-Methionine + H2O (R00177, EC 2.5.1.6). Catalysed by S-adenosylmethionine synthetase: metK (ABIV_0538).
5-Methyltetrahydrofolate <=> Tetrahydrofolate. 5-Methyltetrahydrofolate + L-Homocysteine <=> Tetrahydrofolate + L-Methionine (R00946, EC 2.1.1.13). Catalysed by 5-methyltetrahydrofolate--homocysteine methyltransferase: metH (ABIV_0166).
5,10-Methylenetetrahydrofolate <=> Dihydrofolate. dUMP + 5,10-Methylenetetrahydrofolate <=> Dihydrofolate + dTMP (R02101, EC 2.1.1.45). Catalysed by thymidylate synthase: thyA (ABIV_0301).
Dihydrofolate <=> Tetrahydrofolate. Tetrahydrofolate + NAD+ <=> Dihydrofolate + NADH + H+ (R00936, EC 1.5.1.3). Catalysed by dihydrofolate reductase: folA (ABIV_0302).
Dihydrofolate <=> Tetrahydrofolate. Tetrahydrofolate + NADP+ <=> Dihydrofolate + NADPH + H+ (R00939, EC 1.5.1.3). Catalysed by dihydrofolate reductase: folA.
Folinic acid => 5,10-Methenyltetrahydrofolate. ATP + Folinic acid + H+ <=> ADP + Orthophosphate + 5,10-Methenyltetrahydrofolate (R02301, EC 6.3.3.2). Catalysed by 5-formyltetrahydrofolate cyclo-ligase: fau (ABIV_1617).
5,10-Methenyltetrahydrofolate => Tetrahydrofolate. 5'-Phosphoribosylglycinamide + 5,10-Methenyltetrahydrofolate + H2O <=> 5'-Phosphoribosyl-N-formylglycinamide + Tetrahydrofolate (R04326, EC 2.1.2.2). Catalysed by phosphoribosylglycinamide formyltransferase 1: purN (ABIV_2660).
10-Formyltetrahydrofolate => Tetrahydrofolate. 10-Formyltetrahydrofolate + H2O <=> Formate + Tetrahydrofolate (R00944, EC 3.5.1.10). Catalysed by formyltetrahydrofolate deformylase: purU (ABIV_1230).
10-Formyltetrahydrofolate <=> Tetrahydrofolate. 10-Formyltetrahydrofolate + 5'-Phosphoribosylglycinamide <=> Tetrahydrofolate + 5'-Phosphoribosyl-N-formylglycinamide (R04325, EC 2.1.2.2). Catalysed by phosphoribosylglycinamide formyltransferase 1: purN.
10-Formyltetrahydrofolate <=> Tetrahydrofolate. 10-Formyltetrahydrofolate + 1-(5'-Phosphoribosyl)-5-amino-4-imidazolecarboxamide <=> Tetrahydrofolate + 1-(5'-Phosphoribosyl)-5-formamido-4-imidazolecarboxamide (R04560, EC 2.1.2.3). Catalysed by phosphoribosylaminoimidazolecarboxamide formyltransferase / IMP cyclohydrolase: purH (ABIV_2018).
Folate => Tetrahydrofolate. Tetrahydrofolate + 2 NAD+ <=> Folate + 2 NADH + 2 H+ (R00937, EC 1.5.1.3). Catalysed by dihydrofolate reductase: folA.
Folate => Tetrahydrofolate. Tetrahydrofolate + 2 NADP+ <=> Folate + 2 NADPH + 2 H+ (R00940, EC 1.5.1.3). Catalysed by dihydrofolate reductase: folA.
Folate <=> Dihydrofolate. Dihydrofolate + NAD+ <=> Folate + NADH + H+ (R02235, EC 1.5.1.3). Catalysed by dihydrofolate reductase: folA.
Folate <=> Dihydrofolate. Dihydrofolate + NADP+ <=> Folate + NADPH + H+ (R02236, EC 1.5.1.3). Catalysed by dihydrofolate reductase: folA.

## Other genes on the map
lpdA (ABIV_1157): pyruvate dehydrogenase multienzyme complex, E3 component dihydrolipoyl dehydrogenase [K00382; EC 1.8.1.4]

Name of this pathway: One carbon pool by folate - Halarcobacter bivalviorum
KEGG pathway hbv00670
Class: Metabolism > Metabolism of cofactors and vitamins
